Organism: Pannonibacter tanglangensis. Proteins placed by automatic annotation (unreviewed entries).

Sub-pathway: CO(2) and NH(3) from urea (urease route)
Step 1 of 1: urease (EC 3.5.1.5). Genes: ureC (GWI72_18170, A0A7X5F5L7), ureB (GWI72_18180, A0A7X5F5M3), ureA (GWI72_18190, A0A7X5F828)
  urea + 2 H2O + H(+) = hydrogencarbonate + 2 NH4(+) [RHEA:20557]

Pathway: urea degradation (nitrogen metabolism) in Pannonibacter tanglangensis.
